# Vesicle trafficking > ER export trafficking > vesicle tethering > TRAPP-I tethering complex > component TRAPPC4/TRS23

Organism: Musa acuminata
Source: MapMan bin assignment (PLAZA 5.0)

Genes assigned to this bin (1):
- Ma11_g18740

Identifier: 22.1.3.1.4
Parent bin: Vesicle trafficking > ER export trafficking > vesicle tethering > TRAPP-I tethering complex
